Protoheme biosynthesis in Thiothrix eikelboomii

Class: Porphyrin-containing compound metabolism. Proteins placed by automatic annotation (unreviewed entries).

Sub-pathway: protoheme from protoporphyrin-IX
Step 1 of 1: protoporphyrin ferrochelatase (EC 4.98.1.1); coproporphyrin ferrochelatase (EC 4.99.1.9). Genes: hemH (SAMN02745130_01486, A0A1T4WE79)
  heme b + 2 H(+) = protoporphyrin IX + Fe(2+) [RHEA:22584]
  Fe-coproporphyrin III + 2 H(+) = coproporphyrin III + Fe(2+) [RHEA:49572]

Not placed at a step:
Other members. Genes: SAMN02745130_01988 (A0A1T4WQ69)
